AGORA2 Shigella sonnei FDAARGOS 128: Pyruvate metabolism
Organism: Shigella sonnei FDAARGOS 128
22 reactions and 34 genes.

- Acetaldehyde + CoA + NAD+ <=> Acetyl-CoA + H+ + NADH in the cytosol. acetaldehyde dehydrogenase (acetylating) (EC 1.2.1.10), encoded by Shigella_sonnei_FDAARGOS_128__.RAST.CDS.969 or Shigella_sonnei_FDAARGOS_128__.RAST.CDS.1626.
- Acetyl-CoA + Carboxybiotin-carboxyl-carrier protein => Holocarboxylase (biotin covalent bound to Lys residue of apoC) + Malonyl-CoA in the cytosol. Acetyl-CoA:carbon-dioxide ligase (ADP-forming) (EC 6.4.1.2), encoded by Shigella_sonnei_FDAARGOS_128__.RAST.CDS.3644 and Shigella_sonnei_FDAARGOS_128__.RAST.CDS.1154.
- Acetyl-CoA + CO2 + Reduced ferredoxin <=> CoA + Oxidized ferredoxin + H+ + Pyruvate in the cytosol. Pyruvate-flavodoxin oxidoreductase (EC 1.2.7.-) (EC 1.2.7.1), encoded by Shigella_sonnei_FDAARGOS_128__.RAST.CDS.1874.
- D-lactate + NAD+ <=> H+ + NADH + Pyruvate in the cytosol. D-Lactate Dehydrogenase (EC 1.1.1.28), encoded by Shigella_sonnei_FDAARGOS_128__.RAST.CDS.1877 or Shigella_sonnei_FDAARGOS_128__.RAST.CDS.1356.
- CoA + Pyruvate => Acetyl-CoA + Formate in the cytosol. pyruvate formate lyase (EC 2.3.1.54), encoded by (Shigella_sonnei_FDAARGOS_128__.RAST.CDS.4308 or Shigella_sonnei_FDAARGOS_128__.RAST.CDS.4307 or Shigella_sonnei_FDAARGOS_128__.RAST.CDS.172 or Shigella_sonnei_FDAARGOS_128__.RAST.CDS.3001 or Shigella_sonnei_FDAARGOS_128__.RAST.CDS.2889) or (Shigella_sonnei_FDAARGOS_128__.RAST.CDS.3000 or Shigella_sonnei_FDAARGOS_128__.RAST.CDS.4306 or Shigella_sonnei_FDAARGOS_128__.RAST.CDS.2890).
- Acetyl-CoA + phosphate <=> Acetyl phosphate + CoA in the cytosol. phosphotransacetylase (EC 2.3.1.8), encoded by Shigella_sonnei_FDAARGOS_128__.RAST.CDS.1174.
- Acetate + ATP <=> Acetyl phosphate + ADP in the cytosol. acetate kinase (EC 2.7.2.1), encoded by Shigella_sonnei_FDAARGOS_128__.RAST.CDS.1175 or Shigella_sonnei_FDAARGOS_128__.RAST.CDS.171.
- Acetyl phosphate + H2O => Acetate + H+ + phosphate in the cytosol. acylphosphatase (2) (EC 3.6.1.7), encoded by Shigella_sonnei_FDAARGOS_128__.RAST.CDS.2814.
- H2O + Pyruvate + Ubiquinone-8 => Acetate + CO2 + Ubiquinol-8 in the cytosol. pyruvate oxidase (EC 1.2.2.2), encoded by Shigella_sonnei_FDAARGOS_128__.RAST.CDS.2943.
- CO2 + NADH + Succinyl-CoA => 2-Oxoglutarate + CoA + NAD+ in the cytosol. 2-Oxogluterate synthase (EC 1.2.4.2, 1.8.1.4, 2.3.1.61), encoded by Shigella_sonnei_FDAARGOS_128__.RAST.CDS.3149 or Shigella_sonnei_FDAARGOS_128__.RAST.CDS.3148.
- D-Glyceraldehyde + H+ + NADH <=> Glycerol + NAD+ in the cytosol. alcohol dehydrogenase (glycerol) (EC 1.1.1.1), encoded by Shigella_sonnei_FDAARGOS_128__.RAST.CDS.4394 or Shigella_sonnei_FDAARGOS_128__.RAST.CDS.1626 or Shigella_sonnei_FDAARGOS_128__.RAST.CDS.3531 or Shigella_sonnei_FDAARGOS_128__.RAST.CDS.3959 or Shigella_sonnei_FDAARGOS_128__.RAST.CDS.1995.
- H2O + (S)-lactaldehyde + NAD+ => 2 H+ + L-lactate + NADH in the cytosol. Lactaldehyde Dehydrogenase (EC 1.2.1.22), encoded by Shigella_sonnei_FDAARGOS_128__.RAST.CDS.1899 or Shigella_sonnei_FDAARGOS_128__.RAST.CDS.1898.
- 2 Ferricytochrome c + L-lactate => 2 Ferrocytochrome C + 2 H+ + Pyruvate in the cytosol. L-Lactate dehydrogenase, irreversible, encoded by Shigella_sonnei_FDAARGOS_128__.RAST.CDS.4681.
- L-lactate + Ubiquinone-8 => Pyruvate + Ubiquinol-8 in the cytosol. L-Lactate dehydrogenase (ubiquinone) (EC 1.1.2.3), encoded by Shigella_sonnei_FDAARGOS_128__.RAST.CDS.4681.
- L-lactate + Menaquinone 8 => Menaquinol 8 + Pyruvate in the cytosol. L-Lactate dehydrogenase (menaquinone) (EC 1.1.2.3), encoded by Shigella_sonnei_FDAARGOS_128__.RAST.CDS.4681.
- L-malate + NADP+ => CO2 + NADPH + Pyruvate in the cytosol. Malic Enzyme (NADP) (EC 1.1.1.40), encoded by Shigella_sonnei_FDAARGOS_128__.RAST.CDS.961.
- Dihydroxyacetone phosphate => methylglyoxal + phosphate in the cytosol. Methylglyoxal Synthase (EC 4.2.3.3), encoded by Shigella_sonnei_FDAARGOS_128__.RAST.CDS.2822.
- Reduced glutathione + methylglyoxal => (R)-S-lactoylglutathionate(1-) in the cytosol. Lactoylglutathione Lyase (EC 4.4.1.5), encoded by Shigella_sonnei_FDAARGOS_128__.RAST.CDS.2215.
- H2O + (R)-S-lactoylglutathionate(1-) => Reduced glutathione + H+ + D-lactate in the cytosol. Hydroxyacylglutathione Hydrolase (EC 3.1.2.6), encoded by Shigella_sonnei_FDAARGOS_128__.RAST.CDS.3621.
- 2 Ferricytochrome c + D-lactate => 2 Ferrocytochrome C + 2 H+ + Pyruvate in the cytosol. D-Lactate dehydrogenase irreversible (EC 1.1.2.4, 1.1.2.5), encoded by Shigella_sonnei_FDAARGOS_128__.RAST.CDS.1356 or Shigella_sonnei_FDAARGOS_128__.RAST.CDS.1877.
- D-lactate + Ubiquinone-8 => Pyruvate + Ubiquinol-8 in the cytosol. D-lactate dehydrogenase (EC 1.1.2.4), encoded by Shigella_sonnei_FDAARGOS_128__.RAST.CDS.1356 or Shigella_sonnei_FDAARGOS_128__.RAST.CDS.1877.
- H+ + Oxaloacetate + phosphate <=> CO2 + H2O + Phosphoenolpyruvate in the cytosol. phosphoenolpyruvate carboxylase, reversible (EC 4.1.1.31), encoded by Shigella_sonnei_FDAARGOS_128__.RAST.CDS.4302.